Organism: Legionella drozanskii LLAP-1. Proteins placed by automatic annotation (unreviewed entries).

Sub-pathway: 3-deoxy-D-manno-octulosonate from D-ribulose 5-phosphate
Step 2 of 3: 3-deoxy-8-phosphooctulonate synthase (EC 2.5.1.55). Genes: kdsA (Ldro_0480, A0A0W0TCY0)
  D-arabinose 5-phosphate + phosphoenolpyruvate + H2O = 3-deoxy-alpha-D-manno-2-octulosonate-8-phosphate + phosphate [RHEA:14053]

Pathway: 3-deoxy-D-manno-octulosonate biosynthesis (carbohydrate biosynthesis) in Legionella drozanskii LLAP-1.
